Pathway: Cationic antimicrobial peptide (CAMP) resistance - Thermochromatium tepidum
KEGG pathway ttp01503
Organism: Thermochromatium tepidum (Prokaryotes > Bacteria > other Gammaproteobacteria > Thermochromatium)
Genes are placed on KEGG's reference pathway by orthology. The organism may not use every step.
Class: Human Diseases > Drug resistance: antimicrobial

## Interactions and regulation (reference wiring, genes placed by orthology)
E6P07_10605 [acrA]/E6P07_12935 [acrA]/E6P07_04985 [acrA] binds E6P07_10600 [acrB]/E6P07_04980 [acrB].
The complex of E6P07_10605 [acrA]/E6P07_12935 [acrA]/E6P07_04985 [acrA] + E6P07_10600 [acrB]/E6P07_04980 [acrB] binds E6P07_00920 [tolC].
lpxA activates KDO2-lipid A.

## Genes
E6P07_09675: AMIN domain-containing protein [K01448; EC 3.5.1.28]
E6P07_00775: Do family serine endopeptidase [K04771; EC 3.4.21.107]
E6P07_10460: thioredoxin domain-containing protein [K03673; EC 1.8.4.15]
E6P07_10605: efflux RND transporter periplasmic adaptor subunit [K03585]
E6P07_12935: efflux RND transporter periplasmic adaptor subunit [K03585]
E6P07_04985: efflux RND transporter periplasmic adaptor subunit [K03585]
E6P07_10600: efflux RND transporter permease subunit [K18138]
E6P07_04980: MMPL family transporter [K18138]
E6P07_00920: TolC family outer membrane protein [K12340]
lpxA (E6P07_00045): acyl-ACP--UDP-N-acetylglucosamine O-acyltransferase [K00677; EC 2.3.1.129]
lpxA (E6P07_02225): acyl-ACP--UDP-N-acetylglucosamine O-acyltransferase [K00677; EC 2.3.1.129]
